Organism: Bordetella bronchiseptica RB50. Proteins placed by automatic annotation (unreviewed entries).

Member: long-chain-acyl-CoA dehydrogenase (EC 1.3.8.8); medium-chain acyl-CoA dehydrogenase (EC 1.3.8.7). Genes: BB4096 (A0A0H3LQ91), BB1796 (A0A0H3LTU8)
  a long-chain 2,3-saturated fatty acyl-CoA + oxidized [electron-transfer flavoprotein] + H(+) = a long-chain (2E)-enoyl-CoA + reduced [electron-transfer flavoprotein] [RHEA:17721]
  a medium-chain 2,3-saturated fatty acyl-CoA + oxidized [electron-transfer flavoprotein] + H(+) = a medium-chain (2E)-enoyl-CoA + reduced [electron-transfer flavoprotein] [RHEA:14477]
Member: 3-hydroxyacyl-CoA dehydrogenase (EC 1.1.1.35). Genes: BB1794 (A0A0H3LQI4), BB2773 (A0A0H3LTN5), BB4805 (A0A0H3LY51)
  a (3S)-3-hydroxyacyl-CoA + NAD(+) = a 3-oxoacyl-CoA + NADH + H(+) [RHEA:22432]

Pathway: fatty acid beta-oxidation (lipid metabolism) in Bordetella bronchiseptica RB50.
